Protein lipoylation via endogenous pathway in Cladophialophora bantiana CBS 173.52

Class: Protein modification. Proteins placed by automatic annotation (unreviewed entries).

Sub-pathway: protein N(6)-(lipoyl)lysine from octanoyl-[acyl-carrier-protein]
Step 2 of 2: lipoyl synthase (EC 2.8.1.8). Genes: Z519_03430 (A0A0D2F2C0)
  [[Fe-S] cluster scaffold protein carrying a second [4Fe-4S](2+) cluster] + N(6)-octanoyl-L-lysyl-[protein] + 2 oxidized [2Fe-2S]-[ferredoxin] + 2 S-adenosyl-L-methionine + 4 H(+) = [[Fe-S] cluster scaffold protein] + N(6)-[(R)-dihydrolipoyl]-L-lysyl-[protein] + 4 Fe(3+) + 2 hydrogen sulfide + 2 5'-deoxyadenosine + 2 L-methionine + 2 reduced [2Fe-2S]-[ferredoxin] [RHEA:16585]
